IMP biosynthesis via salvage pathway in Nonomuraea muscovyensis

Class: Purine metabolism. Proteins placed by automatic annotation (unreviewed entries).

Sub-pathway: IMP from hypoxanthine
Step 1 of 1: hypoxanthine phosphoribosyltransferase (EC 2.4.2.8). Genes: FHU36_002262 (A0A7X0EVR7)
  GMP + diphosphate = guanine + 5-phospho-alpha-D-ribose 1-diphosphate [RHEA:25424]
  IMP + diphosphate = hypoxanthine + 5-phospho-alpha-D-ribose 1-diphosphate [RHEA:17973]
